Organism: Alteromonas aestuariivivens. Proteins placed by automatic annotation (unreviewed entries).

Member: phosphatidylglycerol--prolipoprotein diacylglyceryl transferase (EC 2.5.1.145). Genes: lgt (DXV75_03020, A0A3D8MBV5)
  L-cysteinyl-[prolipoprotein] + a 1,2-diacyl-sn-glycero-3-phospho-(1'-sn-glycerol) = an S-1,2-diacyl-sn-glyceryl-L-cysteinyl-[prolipoprotein] + sn-glycerol 1-phosphate + H(+) [RHEA:56712]

Pathway: lipoprotein biosynthesis (diacylglyceryl transfer) (protein modification) in Alteromonas aestuariivivens.
